One subsystem of AGORA2 Lachnospiraceae nov ERR1203964, a genome-scale metabolic model of Lachnospiraceae nov ERR1203964, version 2.01: 18 reactions and 2 genes.
Reactions are grouped by the subsystem they have in other AGORA2 strains.

- L-alanyl-L-aspartate + H2O <=> L-alanine + L-aspartate in the cytoplasm. Hydrolysis of L-alanyl-L-aspartate (EC 3.4.11.23), encoded by ERR1203964.contigs.RAST.CDS.3911 or ERR1203964.contigs.RAST.CDS.2772.
- L-alanyl-L-glutamine + H2O <=> L-alanine + L-glutamine in the cytoplasm. Hydrolysis of L-alanyl-L-glutamine (EC 3.4.11.23), encoded by ERR1203964.contigs.RAST.CDS.3911 or ERR1203964.contigs.RAST.CDS.2772.
- L-alanyl-L-glutamate + H2O <=> L-alanine + L-glutamate in the cytoplasm. Hydrolysis of L-alanyl-L-glutamate (EC 3.4.11.23), encoded by ERR1203964.contigs.RAST.CDS.3911 or ERR1203964.contigs.RAST.CDS.2772.
- L-alanylglycine + H2O <=> L-alanine + Glycine in the cytoplasm. Hydrolysis of L-alanylglycine (EC 3.4.11.23), encoded by ERR1203964.contigs.RAST.CDS.3911 or ERR1203964.contigs.RAST.CDS.2772.
- L-alanyl-L-histidine + H2O <=> L-alanine + L-histidine in the cytoplasm. Hydrolysis of L-alanyl-L-histidine (EC 3.4.11.23), encoded by ERR1203964.contigs.RAST.CDS.3911 or ERR1203964.contigs.RAST.CDS.2772.
- L-alanyl-L-leucine + H2O <=> L-alanine + L-leucine in the cytoplasm. Hydrolysis of L-alanyl-L-leucine (EC 3.4.11.23), encoded by ERR1203964.contigs.RAST.CDS.3911 or ERR1203964.contigs.RAST.CDS.2772.
- L-alanyl-L-threonine + H2O <=> L-alanine + L-threonine in the cytoplasm. Hydrolysis of L-alanyl-L-threonine (EC 3.4.11.23), encoded by ERR1203964.contigs.RAST.CDS.3911 or ERR1203964.contigs.RAST.CDS.2772.
- H2O + L-methionyl-L-alanine <=> L-alanine + L-methionine in the cytoplasm. Hydrolysis of L-methionyl-L-alanine (EC 3.4.11.23), encoded by ERR1203964.contigs.RAST.CDS.3911 or ERR1203964.contigs.RAST.CDS.2772.
- Glycyl-L-methionine + H2O <=> Glycine + L-methionine in the cytoplasm. Hydrolysis of Glycyl-L-methionine (EC 3.4.11.23), encoded by ERR1203964.contigs.RAST.CDS.3911 or ERR1203964.contigs.RAST.CDS.2772.
- Glycyl-L-asparagine + H2O <=> L-asparagine + Glycine in the cytoplasm. Hydrolysis of Glycyl-L-asparagine (EC 3.4.11.23), encoded by ERR1203964.contigs.RAST.CDS.3911 or ERR1203964.contigs.RAST.CDS.2772.
- Glycyl-L-aspartate + H2O <=> L-aspartate + Glycine in the cytoplasm. Hydrolysis of Glycyl-L-aspartate (EC 3.4.11.23), encoded by ERR1203964.contigs.RAST.CDS.3911 or ERR1203964.contigs.RAST.CDS.2772.
- Glycyl-L-glutamine + H2O <=> L-glutamine + Glycine in the cytoplasm. Hydrolysis of Glycyl-L-glutamine (EC 3.4.11.23), encoded by ERR1203964.contigs.RAST.CDS.3911 or ERR1203964.contigs.RAST.CDS.2772.
- Glycyl-L-glutamate + H2O <=> L-glutamate + Glycine in the cytoplasm. Hydrolysis of Glycyl-L-glutamate (EC 3.4.11.23), encoded by ERR1203964.contigs.RAST.CDS.3911 or ERR1203964.contigs.RAST.CDS.2772.
- Glycylleucine + H2O <=> Glycine + L-leucine in the cytoplasm. Hydrolysis of Glycylleucine (EC 3.4.11.2), encoded by ERR1203964.contigs.RAST.CDS.3911 or ERR1203964.contigs.RAST.CDS.2772.
- Glycylphenylalanine + H2O <=> Glycine + L-phenylalanine in the cytoplasm. Hydrolysis of Glycylphenylalanine (EC 3.4.11.2), encoded by ERR1203964.contigs.RAST.CDS.3911 or ERR1203964.contigs.RAST.CDS.2772.
- Glycylproline + H2O <=> Glycine + L-proline in the cytoplasm. Hydrolysis of Prolylglycine (EC 3.4.13.18), encoded by ERR1203964.contigs.RAST.CDS.3911 or ERR1203964.contigs.RAST.CDS.2772.
- Glycyl-L-tyrosine + H2O <=> Glycine + L-tyrosine in the cytoplasm. Hydrolysis of Glycyl-L-tyrosine (EC 3.4.11.23), encoded by ERR1203964.contigs.RAST.CDS.3911 or ERR1203964.contigs.RAST.CDS.2772.
- Gly-Cys + H2O => L-cysteine + Glycine in the cytoplasm. Gly-Cys aminopeptidase, encoded by ERR1203964.contigs.RAST.CDS.3911 or ERR1203964.contigs.RAST.CDS.2772.

Genes: ERR1203964.contigs.RAST.CDS.3911, ERR1203964.contigs.RAST.CDS.2772

Subsystem: Peptide metabolism